Pentose and glucuronate interconversions - Diaphorobacter nitroreducens
KEGG pathway dpy00040
Organism: Diaphorobacter nitroreducens (Prokaryotes > Bacteria > Betaproteobacteria > Diaphorobacter)
Genes are placed on KEGG's reference pathway by orthology. The organism may not use every step.
Class: Metabolism > Carbohydrate metabolism

## Reactions
* UDP-glucose <=> UDP-glucuronate. UDP-glucose + H2O + 2 NAD+ <=> UDP-glucuronate + 2 NADH + 2 H+ (R00286, EC 1.1.1.22). Catalysed by UDPglucose 6-dehydrogenase: BA022_12910.
* D-Glucose 1-phosphate => UDP-glucose. UTP + D-Glucose 1-phosphate <=> Diphosphate + UDP-glucose (R00289, EC 2.7.7.9). Catalysed by UTP--glucose-1-phosphate uridylyltransferase: BA022_01780.
* 2,5-Dioxopentanoate => 2-Oxoglutarate. 2,5-Dioxopentanoate + NAD+ + H2O <=> 2-Oxoglutarate + NADH + H+ (R11768, EC 1.2.1.-). Catalysed by alpha-ketoglutaric semialdehyde dehydrogenase: BA022_09570.
* D-Ribulose 5-phosphate <=> D-Xylulose 5-phosphate (R01529, EC 5.1.3.1). Catalysed by ribulose-phosphate 3-epimerase: BA022_13150.
